(R)-pantothenate biosynthesis in Thermasporomyces composti

Class: Cofactor biosynthesis. Proteins placed by automatic annotation (unreviewed entries).

Sub-pathway: (R)-pantoate from 3-methyl-2-oxobutanoate
Step 1 of 2: 3-methyl-2-oxobutanoate hydroxymethyltransferase (EC 2.1.2.11). Genes: panB (DFJ64_0665, A0A3D9VDC0)
  (6R)-5,10-methylene-5,6,7,8-tetrahydrofolate + 3-methyl-2-oxobutanoate + H2O = 2-dehydropantoate + (6S)-5,6,7,8-tetrahydrofolate [RHEA:11824]

Sub-pathway: beta-alanine from L-aspartate
Step 1 of 1: aspartate 1-decarboxylase (EC 4.1.1.11). Genes: panD (DFJ64_0664, A0A3D9V537)
  L-aspartate + H(+) = beta-alanine + CO2 [RHEA:19497]

Sub-pathway: (R)-pantothenate from (R)-pantoate and beta-alanine
Step 1 of 1: pantoate--beta-alanine ligase (AMP-forming) (EC 6.3.2.1). Genes: panC (DFJ64_0663, A0A3D9V1F1)
  (R)-pantoate + beta-alanine + ATP = (R)-pantothenate + AMP + diphosphate + H(+) [RHEA:10912]
